MapMan bin: DNA damage response > base excision repair (BER) > bifunctional DNA glycosylase/lyase (ROS1)
Species: Durio zibethinus
Database: MapMan bin assignment (PLAZA 5.0)
Identifier: 14.5.4
Parent bin: DNA damage response > base excision repair (BER)

Genes assigned to this bin (1):
- Duzib114G0475
